A KEGG organism pathway
Organism: Proteus terrae subsp. cibarius (Prokaryotes > Bacteria > Enterobacteria > Proteus)
Derived from the reference map by orthology, which does not show that the pathway is active here.

Reactions:
  D-Glucose 1-phosphate => dTDP-glucose. dTTP + D-Glucose 1-phosphate <=> Diphosphate + dTDP-glucose (R02328, EC 2.7.7.24). Catalysed by glucose-1-phosphate thymidylyltransferase: rfbA (F9282_00985), rfbA (F9282_00320).
  dTDP-glucose => dTDP-4-oxo-6-deoxy-D-glucose. dTDP-glucose <=> dTDP-4-oxo-6-deoxy-D-glucose + H2O (R06513, EC 4.2.1.46). Catalysed by dTDP-glucose 4,6-dehydratase: rffG (F9282_00980).

Compounds on the reference map, across all species:
D-Glucose 1-phosphate; dTDP-glucose; dTDP-4-amino-4,6-dideoxy-D-glucose; Acarbose; dTDP-4-oxo-6-deoxy-D-glucose; Validamycin A; 2-epi-5-epi-Valiolone; 2-epi-5-epi-Valiolone 7-phosphate; 5-epi-Valiolone 7-phosphate; 5-epi-Valiolone; 2-Keto-5-epi-valiolone; Valienone; Valienone 7-phosphate; Salbostatin; Cetoniacytone A; Validoxylamine A; alpha-D-Sedoheptulopyranose 7-phosphate; Acarbose 7IV-phosphate; 5-epi-Valiolol 7-phosphate; 1-epi-Valienol 7-phosphate; 1,7-Diphospho-1-epi-valienol; NDP-1-epi-valienol 7-phosphate; dTDP-acarviose-7-phosphate; 1-epi-Valienol 1-phosphate; NDP-1-epi-valienol; Salbostatin 6'-phosphate; Validamine 7-phosphate; Validone 7-phosphate; Validoxylamine A 7'-phosphate; 2-Amino-5-epi-valiolone; 2-Aminovalienone; Cetoniacytone B; Validamycin B; Valienol 1-phosphate; GDP-valienol; Valienol 7-phosphate

The pathway described above: Acarbose and validamycin biosynthesis - Proteus terrae subsp. cibarius
KEGG pathway pcib00525
Class: Metabolism > Biosynthesis of other secondary metabolites

Related pathways:
  Pentose phosphate pathway; Amino sugar and nucleotide sugar metabolism
